Glycerol fermentation in Saccharomycodes ludwigii

Class: Polyol metabolism. Proteins placed by automatic annotation (unreviewed entries).

Sub-pathway: glycerone phosphate from glycerol (oxidative route)
Step 2 of 2: glycerone kinase (EC 2.7.1.29); triokinase (EC 2.7.1.28). Genes: SCODWIG_00563 (A0A376B2E9)
  dihydroxyacetone + ATP = dihydroxyacetone phosphate + ADP + H(+) [RHEA:15773]
  D-glyceraldehyde + ATP = D-glyceraldehyde 3-phosphate + ADP + H(+) [RHEA:13941]
